Organism: Microlunatus phosphovorus NM-1. Proteins placed by automatic annotation (unreviewed entries).

Member: enoyl-[acyl-carrier-protein] reductase (NADH) (EC 1.3.1.9). Genes: fabI (MLP_14730, F5XQI7)
  a 2,3-saturated acyl-[ACP] + NAD(+) = a (2E)-enoyl-[ACP] + NADH + H(+) [RHEA:10240]

Pathway: mycolic acid biosynthesis (lipid metabolism) in Microlunatus phosphovorus NM-1.
